Organism: Chlamydomonas reinhardtii
Source: MapMan bin assignment (PLAZA 5.0)

Genes assigned to this bin (3):
- CHLRE_02g108550v5 (uncharacterized protein)
- CHLRE_04g226150v5 (uncharacterized protein)
- CHLRE_01g023650v5 (uncharacterized protein)

MapMan bin: Solute transport > carrier-mediated transport > APC superfamily > APC family > gamma-aminobutyric acid transporter (GABP)
Identifier: 24.2.3.5.3
Parent bin: Solute transport > carrier-mediated transport > APC superfamily > APC family
